(R)-pantothenate biosynthesis in Brevibacterium marinum

Class: Cofactor biosynthesis. Proteins placed by automatic annotation (unreviewed entries).

Sub-pathway: (R)-pantoate from 3-methyl-2-oxobutanoate
Step 1 of 2: 3-methyl-2-oxobutanoate hydroxymethyltransferase (EC 2.1.2.11). Genes: panB (BKA07_001627, A0A846S518)
  (6R)-5,10-methylene-5,6,7,8-tetrahydrofolate + 3-methyl-2-oxobutanoate + H2O = 2-dehydropantoate + (6S)-5,6,7,8-tetrahydrofolate [RHEA:11824]
Step 2 of 2: 2-dehydropantoate 2-reductase (EC 1.1.1.169). Genes: BKA07_001712 (A0A846S780)
  (R)-pantoate + NADP(+) = 2-dehydropantoate + NADPH + H(+) [RHEA:16233]

Sub-pathway: (R)-pantothenate from (R)-pantoate and beta-alanine
Step 1 of 1: pantoate--beta-alanine ligase (AMP-forming) (EC 6.3.2.1). Genes: panC (BKA07_001628, A0A846S0V4)
  (R)-pantoate + beta-alanine + ATP = (R)-pantothenate + AMP + diphosphate + H(+) [RHEA:10912]
